# Methane metabolism - Eggerthella guodeyinii
KEGG pathway egd00680
Organism: Eggerthella guodeyinii (Prokaryotes > Bacteria > Actinomycetota > Eggerthella)
Projected from a reference pathway through KEGG orthologs, so not all of it need apply to this organism.
Class: Metabolism > Energy metabolism

Methane is metabolized principally by methanotrophs and methanogens in the global carbon cycle. Methanotrophs consume methane as the only source of carbon, while methanogens produce methane as a metabolic byproduct. Methylotrophs, which are microorganisms that can obtain energy for growth by oxidizing one-carbon compounds, such as methanol and methane, are situated between methanotrophs and methanogens. Methanogens can obtain energy for growth by converting a limited number of substrates to methane under anaerobic conditions. Three types of methanogenic pathways are known: CO2 to methane, methanol to methane, and acetate to methane. Methanogens use 2-mercaptoethanesulfonate (CoM; coenzyme M) as the terminal methyl carrier in methanogenesis and have four enzymes for CoM biosynthesis. Coenzyme B-Coenzyme M heterodisulfide reductase (Hdr), requiring for the final reaction steps of methanogenic pathway, is divided into two types: cytoplasmic HdrABC in most methanogens and membrane-bound HdrED in Methanosarcina species. In methanotrophs and methyltrophs methane is oxidized to form formaldehyde, which is at the diverging point for further oxidation to CO2 for energy source and assimilation for biosynthesis. There are three pathways that convert formaldehyde to C2 or C3 compounds: serine pathway, ribulose monophosphate pathway, and xylulose monophosphate pathway. The first two pathways are found in prokaryotes and the third is found in yeast. As a special case of methylotrophs, various amines can be used as carbon sources in trimethylamine metabolism.

## Serine biosynthesis, glycerate-3P => serine (module M00020, complete in this genome)
1. 3-Phospho-D-glycerate => 3-Phosphonooxypyruvate. 3-Phospho-D-glycerate + NAD+ <=> 3-Phosphonooxypyruvate + NADH + H+ (R01513, EC 1.1.1.95). Catalysed by D-3-phosphoglycerate dehydrogenase / 2-oxoglutarate reductase: GS424_004695, GS424_010630.
2. 3-Phosphonooxypyruvate => O-Phospho-L-serine. O-Phospho-L-serine + 2-Oxoglutarate <=> 3-Phosphonooxypyruvate + L-Glutamate (R04173, EC 2.6.1.52). Catalysed by phosphoserine aminotransferase: serC (GS424_007050).
3. O-Phospho-L-serine => L-Serine. O-Phospho-L-serine + H2O <=> L-Serine + Orthophosphate (R00582, EC 3.1.3.3). Catalysed by phosphoserine / homoserine phosphotransferase: thrH (GS424_007865).

## Formaldehyde assimilation, serine pathway (module M00346, partly present)
1. Glycine => L-Serine. 5,10-Methylenetetrahydrofolate + Glycine + H2O <=> Tetrahydrofolate + L-Serine (R00945, EC 2.1.2.1). Catalysed by glycine hydroxymethyltransferase: GS424_005080.
2. L-Serine => Hydroxypyruvate. Reaction R00588. No gene is listed for this step.
3. Hydroxypyruvate => D-Glycerate. D-Glycerate + NAD+ <=> Hydroxypyruvate + NADH + H+ (R01388, EC 1.1.1.29). Catalysed by glycerate dehydrogenase: GS424_014850.
4. D-Glycerate => 2-Phospho-D-glycerate. Reaction R08572. No gene is listed for this step.
5. 2-Phospho-D-glycerate <=> Phosphoenolpyruvate. 2-Phospho-D-glycerate <=> Phosphoenolpyruvate + H2O (R00658, EC 4.2.1.11). Catalysed by enolase 1/2/3: eno (GS424_015920).
6. Phosphoenolpyruvate => Oxaloacetate. Orthophosphate + Oxaloacetate <=> H2O + Phosphoenolpyruvate + CO2 (R00345, EC 4.1.1.31). Catalysed by phosphoenolpyruvate carboxylase: GS424_017050.
7. Oxaloacetate => (S)-Malate. (S)-Malate + NAD+ <=> Oxaloacetate + NADH + H+ (R00342, EC 1.1.1.37). Catalysed by malate dehydrogenase: mdh (GS424_005830).
8. (S)-Malate => L-Malyl-CoA. Reaction R01256. No gene is listed for this step.
9. L-Malyl-CoA => Glyoxylate. Reaction R00473. No gene is listed for this step.
10. Glyoxylate => Glycine. Reaction R00588. No gene is listed for this step.

## Formaldehyde assimilation, ribulose monophosphate pathway (module M00345, partly present)
1. D-Ribulose 5-phosphate + Formaldehyde => D-arabino-Hex-3-ulose 6-phosphate. Reaction R05338. No gene is listed for this step.
2. D-arabino-Hex-3-ulose 6-phosphate => D-Fructose 6-phosphate. Reaction R05339. No gene is listed for this step.
3. D-Fructose 6-phosphate => D-Fructose 1,6-bisphosphate. ATP + D-Fructose 6-phosphate <=> ADP + D-Fructose 1,6-bisphosphate (R00756, EC 2.7.1.11). Catalysed by ATP-dependent phosphofructokinase / diphosphate-dependent phosphofructokinase: GS424_015595.
4. D-Fructose 1,6-bisphosphate <=> D-Glyceraldehyde 3-phosphate. D-Fructose 1,6-bisphosphate <=> Glycerone phosphate + D-Glyceraldehyde 3-phosphate (R01068, EC 4.1.2.13). Catalysed by fructose-bisphosphate aldolase, class II: GS424_006390; fructose-bisphosphate aldolase / 6-deoxy-5-ketofructose 1-phosphate synthase: GS424_017090.

## Further reactions
- CO2 => Formylmethanofuran. Formylmethanofuran + 2 Oxidized ferredoxin + H2O <=> Methanofuran + 2 Reduced ferredoxin + CO2 + 2 H+ (R03015, EC 1.2.7.12). Catalysed by formylmethanofuran dehydrogenase subunit E: GS424_005030.
- Acetate <=> Acetyl phosphate. ATP + Acetate <=> ADP + Acetyl phosphate (R00315, EC 2.7.2.1). Catalysed by acetate kinase: GS424_009860.
- Acetyl phosphate <=> Acetyl-CoA. Acetyl-CoA + Orthophosphate <=> CoA + Acetyl phosphate (R00230, EC 2.3.1.8). Catalysed by phosphate acetyltransferase: pta (GS424_009855).
- Acetate <=> Acetyl-CoA. ATP + Acetate + CoA <=> AMP + Diphosphate + Acetyl-CoA (R00235, EC 6.2.1.1). Catalysed by acetyl-CoA synthetase: GS424_009705, GS424_009740.
- (2R)-3-Sulfolactate => 3-Sulfopyruvate. (2R)-3-Sulfolactate + NAD+ <=> 3-Sulfopyruvate + NADH + H+ (R07136, EC 1.1.1.37). Catalysed by malate dehydrogenase: mdh.
- D-Fructose 1,6-bisphosphate => D-Fructose 6-phosphate. D-Fructose 1,6-bisphosphate + H2O <=> D-Fructose 6-phosphate + Orthophosphate (R00762, EC 3.1.3.11). Catalysed by fructose-1,6-bisphosphatase III: GS424_009195.
- L-Serine => 5,10-Methylenetetrahydromethanopterin. L-Serine + 5,6,7,8-Tetrahydromethanopterin <=> 5,10-Methylenetetrahydromethanopterin + Glycine + H2O (R09099, EC 2.1.2.1). Catalysed by glycine hydroxymethyltransferase: GS424_005080.
- 2-Phospho-D-glycerate <=> 3-Phospho-D-glycerate (R01518, EC 5.4.2.12). Catalysed by 2,3-bisphosphoglycerate-independent phosphoglycerate mutase: GS424_010095.
- Formate => CO2. Formate + NAD+ <=> H+ + CO2 + NADH (R00519, EC 1.17.1.9). Catalysed by formate dehydrogenase major subunit: GS424_009370; formate dehydrogenase iron-sulfur subunit: GS424_009365; formate dehydrogenase subunit gamma: GS424_009360.
- CO2 => Formate. CO2 + Hydrogen <=> Formate (R12754, EC 1.17.98.5). Catalysed by formate dehydrogenase (hydrogenase) / hydrogen-dependent carbon dioxide reductase: fdhF (GS424_009490), fdhF (GS424_016495).
- Formylmethanofuran => Formate. Formylmethanofuran + H2O <=> Formate + Methanofuran (R08060, EC 1.2.7.12). Catalysed by formylmethanofuran dehydrogenase subunit E: GS424_005030.
- Acetyl-CoA => Pyruvate. 2 Reduced ferredoxin + Acetyl-CoA + CO2 + 2 H+ <=> 2 Oxidized ferredoxin + Pyruvate + CoA (R01196, EC 1.2.7.1). Catalysed by pyruvate ferredoxin oxidoreductase alpha subunit: porA (GS424_002410); pyruvate ferredoxin oxidoreductase beta subunit: GS424_002415; pyruvate ferredoxin oxidoreductase gamma subunit: GS424_002405.

## Other genes on the map
- GS424_002590: molecular chaperone TorD family protein [K03533]
- GS424_002810: molecular chaperone TorD family protein [K03533]
- GS424_007440: molecular chaperone TorD family protein [K03533]

## Compounds on the reference map, across all species
CO2; Pyruvate; Acetyl-CoA; Acetate; Oxaloacetate; Glycine; Glyoxylate; Formate; L-Serine; Formaldehyde; Phosphoenolpyruvate; L-Tyrosine; D-Fructose 6-phosphate; Tetrahydrofolate; Glycerone phosphate; D-Glyceraldehyde 3-phosphate; Methanol; 5,10-Methylenetetrahydrofolate; (S)-Malate; Hydroxypyruvate; Glycerone; 3-Phospho-D-glycerate; D-Ribulose 5-phosphate; Methylamine; Acetyl phosphate; D-Xylulose 5-phosphate; CO; D-Glycerate; 2-Oxoadipate; D-Fructose 1,6-bisphosphate; Tyramine; Dimethylamine; Trimethylamine; Sulfoacetaldehyde; 2-Phospho-D-glycerate; Methanofuran; Coenzyme F420; Formylmethanofuran; O-Phospho-L-serine; S-Formylglutathione; N-Methyl-L-glutamate; Reduced coenzyme F420; Trimethylamine N-oxide; 5,6,7,8-Tetrahydromethanopterin; 5-Formyl-5,6,7,8-tetrahydromethanopterin; Methane; 3-Phosphonooxypyruvate; Coenzyme M; 2-(Methylthio)ethanesulfonate; 5,10-Methenyltetrahydromethanopterin; L-Malyl-CoA; 5,10-Methylenetetrahydromethanopterin; 5-Methyl-5,6,7,8-tetrahydromethanopterin; Coenzyme B; 5-Amino-6-(1-D-ribitylamino)uracil; Coenzyme M 7-mercaptoheptanoylthreonine-phosphate heterodisulfide; 3-Sulfopyruvate; D-arabino-Hex-3-ulose 6-phosphate; (2R)-O-Phospho-3-sulfolactate; (2R)-3-Sulfolactate; S-(Hydroxymethyl)glutathione; (R)-(Homo)2-citrate; 2-Oxopimelate; 2-Oxosuberate; 7-Oxoheptanoic acid; 7-Mercaptoheptanoic acid; 7-Mercaptoheptanoylthreonine; (-)-threo-Iso(homo)2-citrate; (R)-(Homo)3-citrate; (-)-threo-Iso(homo)3-citrate; 5-Methyl-H4SPT; Tetrahydrosarcinapterin; Coenzyme F420-3; Coenzyme F420-1; Coenzyme F420-0; 7,8-Didemethyl-8-hydroxy-5-deazariboflavin; (2S)-Lactyl-2-diphospho-5'-guanosine; (2S)-2-Phospholactate; cis-(Homo)2-aconitate; cis-(Homo)3-aconitate; gamma-Glutamyltyramine; (5-Formylfuran-3-yl)methyl phosphate; [5-(Aminomethyl)furan-3-yl]methyl phosphate; [5-(Aminomethyl)furan-3-yl]methyl diphosphate; (4-{4-[2-(gamma-L-Glutamylamino)ethyl]phenoxymethyl}furan-2-yl)methanamine; 5-Amino-5-(4-hydroxybenzyl)-6-(D-ribitylimino)-5,6-dihydrouracil; Dehydro coenzyme F420-0; Enolpyruvoyl-2-diphospho-5'-guanosine

## Modules complete in this genome
- Serine biosynthesis, glycerate-3P => serine (M00020)

## Related pathways
- Glycolysis / Gluconeogenesis; Pentose phosphate pathway; Glycine, serine and threonine metabolism; Lysine biosynthesis; Glyoxylate and dicarboxylate metabolism; Other carbon fixation pathways; Riboflavin metabolism; Folate biosynthesis; Nitrogen metabolism; Sulfur metabolism
